Tricarboxylic acid cycle in Pectobacterium carotovorum subsp. carotovorum PC1

Class: Carbohydrate metabolism. Proteins placed by automatic annotation (unreviewed entries).

Sub-pathway: isocitrate from oxaloacetate
Step 1 of 2: citrate synthase (unknown stereospecificity) (EC 2.3.3.16); citrate (Si)-synthase (EC 2.3.3.1). Genes: PC1_1231 (C6DCC9), PC1_3911 (C6DGG3)
  oxaloacetate + acetyl-CoA + H2O = citrate + CoA + H(+) [RHEA:16845]
Step 2 of 2: aconitate hydratase (EC 4.2.1.3). Genes: PC1_2373 (C6DK21)
  citrate = D-threo-isocitrate [RHEA:10336]
Step 2 of 2: aconitate hydratase (EC 4.2.1.3); 2-methylisocitrate dehydratase (EC 4.2.1.99). Genes: PC1_3553 (C6DED3)
  citrate = D-threo-isocitrate [RHEA:10336]
  (2S,3R)-3-hydroxybutane-1,2,3-tricarboxylate = 2-methyl-cis-aconitate + H2O [RHEA:17941]

Sub-pathway: succinate from succinyl-CoA (ligase route)
Step 1 of 1: succinate--CoA ligase (ADP-forming) (EC 6.2.1.5); succinate--CoA ligase (GDP-forming) (EC 6.2.1.4). Genes: sucD (PC1_1239, C6DCD7)
  succinate + ATP + CoA = succinyl-CoA + ADP + phosphate [RHEA:17661]
  GTP + succinate + CoA = succinyl-CoA + GDP + phosphate [RHEA:22120]

Sub-pathway: fumarate from succinate (eukaryal route)
Step 1 of 1: succinate dehydrogenase (EC 1.3.5.1). Genes: PC1_1234 (C6DCD2)
  a quinone + succinate = fumarate + a quinol [RHEA:40523]

Sub-pathway: (S)-malate from fumarate
Step 1 of 1: fumarate hydratase (EC 4.2.1.2). Genes: fumC (PC1_2040, C6DH32)
  (S)-malate = fumarate + H2O [RHEA:12460]

Not placed at a step:
Other members. Genes: PC1_1233 (C6DCD1)
